(S)-3-hydroxy-3-methylglutaryl-CoA degradation in Legionella fallonii LLAP-10

Class: Metabolic intermediate metabolism. Proteins placed by automatic annotation (unreviewed entries).

Sub-pathway: acetoacetate from (S)-3-hydroxy-3-methylglutaryl-CoA
Step 1 of 1: hydroxymethylglutaryl-CoA lyase (EC 4.1.3.4). Genes: Hmgcll (LFA_1975, A0A098G5X2)
  (3S)-3-hydroxy-3-methylglutaryl-CoA = acetoacetate + acetyl-CoA [RHEA:24404]
